Organism: Cardamine hirsuta
Source: MapMan bin assignment (PLAZA 5.0)

Genes assigned to this bin (3):
- CARHR012180
- CARHR234520
- CARHR268420

MapMan bin: Cellular respiration > tricarboxylic acid cycle > 2-oxoglutarate dehydrogenase complex > component E2
Identifier: 2.3.4.2
Parent bin: Cellular respiration > tricarboxylic acid cycle > 2-oxoglutarate dehydrogenase complex
